A KEGG organism pathway
Organism: Acidithiobacillus sp. YTS05 (Prokaryotes > Bacteria > other Pseudomonadota > Acidithiobacillus)
Projected from a reference pathway through KEGG orthologs, so not all of it need apply to this organism.

## Reaction sequence 1
1. Uracil <=> 5,6-Dihydrouracil. 5,6-Dihydrouracil + NAD+ <=> Uracil + NADH + H+ (R00977, EC 1.3.1.1). Catalysed by dihydropyrimidine dehydrogenase (NAD+) subunit PreT: MQE22_10500; dihydropyrimidine dehydrogenase (NAD+) subunit PreA: preA (MQE22_10495).
2. 5,6-Dihydrouracil <=> 3-Ureidopropionate. 5,6-Dihydrouracil + H2O <=> 3-Ureidopropionate (R02269, EC 3.5.2.2). Catalysed by dihydropyrimidinase: hydA (MQE22_10490).
3. 3-Ureidopropionate => beta-Alanine. 3-Ureidopropionate + H2O <=> beta-Alanine + CO2 + Ammonia (R00905, EC 3.5.1.6). Catalysed by beta-ureidopropionase: MQE22_10505.
4. New starting compound: Thymine <=> (R)-5,6-Dihydrothymine. (R)-5,6-Dihydrothymine + NAD+ <=> Thymine + NADH + H+ (R11026, EC 1.3.1.1). Catalysed by dihydropyrimidine dehydrogenase (NAD+) subunit PreT: MQE22_10500; dihydropyrimidine dehydrogenase (NAD+) subunit PreA: preA.
5. (R)-5,6-Dihydrothymine <=> (R)-3-Ureidoisobutyrate. (R)-5,6-Dihydrothymine + H2O <=> (R)-3-Ureidoisobutyrate (R03055, EC 3.5.2.2). Catalysed by dihydropyrimidinase: hydA.
6. (R)-3-Ureidoisobutyrate => (R)-3-Amino-2-methylpropanoate. (R)-3-Ureidoisobutyrate + H2O <=> (R)-3-Amino-2-methylpropanoate + CO2 + Ammonia (R04666, EC 3.5.1.6). Catalysed by beta-ureidopropionase: MQE22_10505.

## Reaction sequence 2
1. UDP => dUDP. dUDP + Thioredoxin disulfide + H2O <=> Thioredoxin + UDP (R02018, EC 1.17.4.1). Catalysed by ribonucleoside-diphosphate reductase alpha chain: MQE22_10965; ribonucleoside-diphosphate reductase beta chain: MQE22_10970.
2. dUDP <=> dUTP. ATP + dUDP <=> ADP + dUTP (R02331, EC 2.7.4.6). Catalysed by nucleoside-diphosphate kinase: ndk (MQE22_07295).
3. dUTP => dUMP. dUTP + H2O <=> dUMP + Diphosphate (R02100, EC 3.6.1.23). Catalysed by dUTP diphosphatase: dut (MQE22_10360).
4. dUMP => dTMP. 5,10-Methylenetetrahydrofolate + dUMP + NADPH + H+ <=> Tetrahydrofolate + dTMP + NADP+ (R06613, EC 2.1.1.148). Catalysed by thymidylate synthase (FAD): thyX (MQE22_03790).
5. dTMP => dTDP. ATP + dTMP <=> ADP + dTDP (R02094, EC 2.7.4.9). Catalysed by dTMP kinase: tmk (MQE22_09325).
6. dTDP <=> dTTP. ATP + dTDP <=> ADP + dTTP (R02093, EC 2.7.4.6). Catalysed by nucleoside-diphosphate kinase: ndk.

## Reaction sequence 3
1. UMP <=> UDP. ATP + UMP <=> ADP + UDP (R00158, EC 2.7.4.22). Catalysed by uridylate kinase: pyrH (MQE22_07405).
2. UDP <=> UTP. ATP + UDP <=> ADP + UTP (R00156, EC 2.7.4.6). Catalysed by nucleoside-diphosphate kinase: ndk.
3. UTP => CTP. ATP + UTP + Ammonia <=> ADP + Orthophosphate + CTP (R00571, EC 6.3.4.2). Catalysed by CTP synthase: MQE22_04760. Alternatively: ATP + UTP + L-Glutamine + H2O <=> ADP + Orthophosphate + CTP + L-Glutamate (R00573, EC 6.3.4.2). Catalysed by CTP synthase: MQE22_04760.
4. CTP <=> CDP. ATP + CDP <=> ADP + CTP (R00570, EC 2.7.4.6). Catalysed by nucleoside-diphosphate kinase: ndk.

## Reaction sequence 4
1. ADP => dADP. dADP + Thioredoxin disulfide + H2O <=> Thioredoxin + ADP (R02017, EC 1.17.4.1). Catalysed by ribonucleoside-diphosphate reductase alpha chain: MQE22_10965; ribonucleoside-diphosphate reductase beta chain: MQE22_10970.
2. dADP => dATP. ATP + dADP <=> ADP + dATP (R01137, EC 2.7.4.6). Catalysed by nucleoside-diphosphate kinase: ndk.
3. New starting compound: GDP => dGDP. dGDP + Thioredoxin disulfide + H2O <=> GDP + Thioredoxin (R02019, EC 1.17.4.1). Catalysed by ribonucleoside-diphosphate reductase alpha chain: MQE22_10965; ribonucleoside-diphosphate reductase beta chain: MQE22_10970.
4. dGDP => dGTP. ATP + dGDP <=> ADP + dGTP (R01857, EC 2.7.4.6). Catalysed by nucleoside-diphosphate kinase: ndk.
5. New starting compound: CDP => dCDP. dCDP + Thioredoxin disulfide + H2O <=> Thioredoxin + CDP (R02024, EC 1.17.4.1). Catalysed by ribonucleoside-diphosphate reductase alpha chain: MQE22_10965; ribonucleoside-diphosphate reductase beta chain: MQE22_10970.
6. dCDP <=> dCTP. ATP + dCDP <=> ADP + dCTP (R02326, EC 2.7.4.6). Catalysed by nucleoside-diphosphate kinase: ndk.
7. New starting compound: UDP => dUDP. Reaction R02018 (MQE22_10965, MQE22_10970), as in step 1 of reaction sequence 2.
8. dUDP <=> dUTP. Reaction R02331 (ndk), as in step 2 of reaction sequence 2.

## Reaction sequence 5
1. L-Glutamine => Carbamoyl phosphate. 2 ATP + L-Glutamine + HCO3- + H2O <=> 2 ADP + Orthophosphate + L-Glutamate + Carbamoyl phosphate (R00575, EC 6.3.5.5). Catalysed by carbamoyl-phosphate synthase large subunit: carB (MQE22_09385); carbamoyl-phosphate synthase small subunit: carA (MQE22_09380).
2. Carbamoyl phosphate => N-Carbamoyl-L-aspartate. Carbamoyl phosphate + L-Aspartate <=> Orthophosphate + N-Carbamoyl-L-aspartate (R01397, EC 2.1.3.2). Catalysed by aspartate carbamoyltransferase catalytic subunit: MQE22_12120.
3. N-Carbamoyl-L-aspartate <=> (S)-Dihydroorotate. (S)-Dihydroorotate + H2O <=> N-Carbamoyl-L-aspartate (R01993, EC 3.5.2.3). Catalysed by dihydroorotase: MQE22_12115, pyrC (MQE22_12635).
4. (S)-Dihydroorotate <=> Orotate. (S)-Dihydroorotate + Quinone <=> Orotate + Hydroquinone (R01868, EC 1.3.5.2). Catalysed by dihydroorotate dehydrogenase: MQE22_04085.
5. Orotate + 5-Phospho-alpha-D-ribose 1-diphosphate <=> Orotidine 5'-phosphate. Orotidine 5'-phosphate + Diphosphate <=> Orotate + 5-Phospho-alpha-D-ribose 1-diphosphate (R01870, EC 2.4.2.10). Catalysed by orotate phosphoribosyltransferase: pyrE (MQE22_08275).
6. Orotidine 5'-phosphate => UMP. Orotidine 5'-phosphate <=> UMP + CO2 (R00965, EC 4.1.1.23). Catalysed by orotidine-5'-phosphate decarboxylase: pyrF (MQE22_08280).

## Further reactions
- Uracil => UMP. UMP + Diphosphate <=> Uracil + 5-Phospho-alpha-D-ribose 1-diphosphate (R00966, EC 2.4.2.9). Catalysed by pyrimidine operon attenuation protein / uracil phosphoribosyltransferase: pyrR (MQE22_12125).
- UMP => Uridine. UMP + H2O <=> Uridine + Orthophosphate (R00963, EC 3.1.3.5). Catalysed by 5'-nucleotidase: MQE22_08750; 5'/3'-nucleotidase: surE (MQE22_01030).
- dUMP => dUDP. ATP + dUMP <=> ADP + dUDP (R02098, EC 2.7.4.9). Catalysed by dTMP kinase: tmk.
- dUMP => Deoxyuridine. dUMP + H2O <=> Deoxyuridine + Orthophosphate (R02102, EC 3.1.3.5). Catalysed by 5'-nucleotidase: MQE22_08750; 5'/3'-nucleotidase: surE.
- dTMP => Thymidine. dTMP + H2O <=> Thymidine + Orthophosphate (R01569, EC 3.1.3.5). Catalysed by 5'-nucleotidase: MQE22_08750; 5'/3'-nucleotidase: surE.
- dTTP => dTMP. dTTP + H2O <=> dTMP + Diphosphate (R11323, EC 3.6.1.-). Catalysed by nucleoside triphosphate pyrophosphatase: MQE22_13620.
- UTP => UMP. UTP + H2O <=> UMP + Diphosphate (R00662, EC 3.6.1.-). Catalysed by nucleoside triphosphate pyrophosphatase: MQE22_13620.
- CTP => CMP. CTP + H2O <=> CMP + Diphosphate (R00515, EC 3.6.1.-). Catalysed by nucleoside triphosphate pyrophosphatase: MQE22_13620.
- CMP => Cytidine. CMP + H2O <=> Cytidine + Orthophosphate (R00511, EC 3.1.3.5). Catalysed by 5'-nucleotidase: MQE22_08750; 5'/3'-nucleotidase: surE.
- CMP <=> CDP. ATP + CMP <=> ADP + CDP (R00512, EC 2.7.4.25). Catalysed by CMP/dCMP kinase: cmk (MQE22_08300).
- dCMP => Deoxycytidine. dCMP + H2O <=> Deoxycytidine + Orthophosphate (R01664, EC 3.1.3.5). Catalysed by 5'-nucleotidase: MQE22_08750; 5'/3'-nucleotidase: surE.
- dCMP <=> dCDP. ATP + dCMP <=> ADP + dCDP (R01665, EC 2.7.4.25). Catalysed by CMP/dCMP kinase: cmk.
- 2'-Deoxy-5-hydroxymethylcytidine-5'-diphosphate => 2'-Deoxy-5-hydroxymethylcytidine-5'-triphosphate. 2'-Deoxy-5-hydroxymethylcytidine-5'-diphosphate + ATP <=> 2'-Deoxy-5-hydroxymethylcytidine-5'-triphosphate + ADP (R00139, EC 2.7.4.6). Catalysed by nucleoside-diphosphate kinase: ndk.
- Deoxycytidine => Deoxyuridine. Deoxycytidine + H2O <=> Deoxyuridine + Ammonia (R02485, EC 3.5.4.5). Catalysed by cytidine deaminase: cdd (MQE22_10475).
- dCTP => dUTP. dCTP + H2O <=> dUTP + Ammonia (R02325, EC 3.5.4.13). Catalysed by dCTP deaminase: dcd (MQE22_10370).
- Cytidine => Uridine. Cytidine + H2O <=> Uridine + Ammonia (R01878, EC 3.5.4.5). Catalysed by cytidine deaminase: cdd.
- 2',3'-Cyclic UMP => 3'-UMP. 2',3'-Cyclic UMP + H2O <=> 3'-UMP (R03538, EC 3.1.4.16). Catalysed by 2',3'-cyclic-nucleotide 2'-phosphodiesterase: MQE22_03040.
- 3'-UMP => Uridine. 3'-UMP + H2O <=> Uridine + Orthophosphate (R01877, EC 3.1.3.6). Catalysed by 5'/3'-nucleotidase: surE.
- 2',3'-Cyclic CMP => 3'-CMP. 2',3'-Cyclic CMP + H2O <=> 3'-CMP (R03929, EC 3.1.4.16). Catalysed by 2',3'-cyclic-nucleotide 2'-phosphodiesterase: MQE22_03040.
- 3'-CMP => Cytidine. 3'-CMP + H2O <=> Cytidine + Orthophosphate (R02370, EC 3.1.3.6). Catalysed by 5'/3'-nucleotidase: surE.

This pathway is Pyrimidine metabolism - Acidithiobacillus sp. YTS05.
KEGG pathway aciy00240
Class: Metabolism > Nucleotide metabolism

## Modules complete in this genome
- Pyrimidine degradation, uracil => beta-alanine, thymine => 3-aminoisobutanoate (M00046)
- Pyrimidine ribonucleotide biosynthesis, UMP => UDP/UTP,CDP/CTP (M00052)
- Deoxyribonucleotide biosynthesis, ADP/GDP/CDP/UDP => dATP/dGTP/dCTP/dUTP (M00053)
- Pyrimidine deoxyribonucleotide biosynthesis, UDP => dTTP (M00938)
